Ubiquinone and other terpenoid-quinone biosynthesis - Microterricola viridarii
KEGG pathway mvd00130
Organism: Microterricola viridarii (Prokaryotes > Bacteria > Actinomycetota > Microterricola)
Genes are placed on KEGG's reference pathway by orthology. The organism may not use every step.
Class: Metabolism > Metabolism of cofactors and vitamins

[Menaquinone biosynthesis, chorismate (+ polyprenyl-PP) => menaquinol (module M00116, partly present)]
1) Chorismate <=> Isochorismate (R01717, EC 5.4.4.2). Catalysed by menaquinone-specific isochorismate synthase: AWU67_13285.
2) Isochorismate => 2-Succinyl-5-enolpyruvyl-6-hydroxy-3-cyclohexene-1-carboxylate. Isochorismate + 2-Oxoglutarate <=> 2-Succinyl-5-enolpyruvyl-6-hydroxy-3-cyclohexene-1-carboxylate + CO2 (R08165, EC 2.2.1.9). Catalysed by 2-succinyl-5-enolpyruvyl-6-hydroxy-3-cyclohexene-1-carboxylate synthase: AWU67_13295.
3) 2-Succinyl-5-enolpyruvyl-6-hydroxy-3-cyclohexene-1-carboxylate => (1R,6R)-6-Hydroxy-2-succinylcyclohexa-2,4-diene-1-carboxylate. Reaction R08166. No gene is listed for this step.
4) (1R,6R)-6-Hydroxy-2-succinylcyclohexa-2,4-diene-1-carboxylate => 2-Succinylbenzoate. 2-Succinylbenzoate + H2O <=> (1R,6R)-6-Hydroxy-2-succinylcyclohexa-2,4-diene-1-carboxylate (R04031, EC 4.2.1.113). Catalysed by o-succinylbenzoate synthase: AWU67_08225, AWU67_10730, AWU67_13325.
5) 2-Succinylbenzoate => 2-Succinylbenzoyl-CoA. ATP + 2-Succinylbenzoate + CoA <=> AMP + Diphosphate + 2-Succinylbenzoyl-CoA (R04030, EC 6.2.1.26). Catalysed by o-succinylbenzoate---CoA ligase: AWU67_13315.
6) 2-Succinylbenzoyl-CoA <=> 1,4-Dihydroxy-2-naphthoyl-CoA. 2-Succinylbenzoyl-CoA <=> 1,4-Dihydroxy-2-naphthoyl-CoA + H2O (R07263, EC 4.1.3.36). Catalysed by naphthoate synthase: AWU67_13320.
7) 1,4-Dihydroxy-2-naphthoyl-CoA => 1,4-Dihydroxy-2-naphthoate. Reaction R07262. No gene is listed for this step.
8) 1,4-Dihydroxy-2-naphthoate + all-trans-Polyprenyl diphosphate => Demethylmenaquinol. all-trans-Polyprenyl diphosphate + 1,4-Dihydroxy-2-naphthoate <=> Demethylmenaquinol + Diphosphate + CO2 (R10757, EC 2.5.1.74). Catalysed by 1,4-dihydroxy-2-naphthoate polyprenyltransferase: AWU67_13310.
9) Demethylmenaquinol => Menaquinol. Reaction R09736. No gene is listed for this step.

[Further reactions]
* Phylloquinone => Phylloquinol. Phylloquinone + NADH + H+ <=> Phylloquinol + NAD+ (R03816, EC 1.6.5.2). Catalysed by NAD(P)H dehydrogenase (quinone): AWU67_10040, AWU67_13215.
* Menaquinone => Menaquinol. Menaquinone + H+ + NADH <=> Menaquinol + NAD+ (R02964, EC 1.6.5.2). Catalysed by NAD(P)H dehydrogenase (quinone): AWU67_10040, AWU67_13215.
